Phosphatidylglycerol biosynthesis in Caballeronia humi

Class: Phospholipid metabolism. Proteins placed by automatic annotation (unreviewed entries).

Sub-pathway: phosphatidylglycerol from CDP-diacylglycerol
Step 2 of 2: phosphatidylglycerophosphatase (EC 3.1.3.27). Genes: AWB65_03062 (A0A158H862)
  a 1,2-diacyl-sn-glycero-3-phospho-(1'-sn-glycero-3'-phosphate) + H2O = a 1,2-diacyl-sn-glycero-3-phospho-(1'-sn-glycerol) + phosphate [RHEA:33751]
